Organism: Punica granatum
Source: MapMan bin assignment (PLAZA 5.0)

Genes assigned to this bin (2):
- PGR142G1162
- PGR102G0128

MapMan bin: Lipid metabolism > fatty acid biosynthesis > plastidial fatty acid synthase (ptFAS) system > hydroxyacyl-ACP dehydratase (ptHD)
Identifier: 5.1.4.3
Parent bin: Lipid metabolism > fatty acid biosynthesis > plastidial fatty acid synthase (ptFAS) system
